Protein biosynthesis > organelle machinery > plastidial ribosome > small ribosomal subunit proteome > component psRPS10
Coffea canephora, MapMan bin assignment (PLAZA 5.0)

Identifier: 17.7.2.2.10
Parent bin: Protein biosynthesis > organelle machinery > plastidial ribosome > small ribosomal subunit proteome

Genes assigned to this bin (1):
- Cc05_g14790
